Organism: Elizabethkingia bruuniana. Proteins placed by automatic annotation (unreviewed entries).

Member: D-alanine--D-alanine ligase (EC 6.3.2.4). Genes: ddl (I6H88_10780, A0A7T8A0X8)
  2 D-alanine + ATP = D-alanyl-D-alanine + ADP + phosphate + H(+) [RHEA:11224]
Member: UDP-N-acetylmuramate dehydrogenase (EC 1.3.1.98). Genes: murB (I6H88_03990, A0A7T7ZZQ8)
  UDP-N-acetyl-alpha-D-muramate + NADP(+) = UDP-N-acetyl-3-O-(1-carboxyvinyl)-alpha-D-glucosamine + NADPH + H(+) [RHEA:12248]
Member: glutamate racemase (EC 5.1.1.3). Genes: murI (I6H88_10805, A0A7T7V339)
  L-glutamate = D-glutamate [RHEA:12813]
Member: UDP-N-acetylmuramoyl-L-alanine--D-glutamate ligase (EC 6.3.2.9). Genes: murD (I6H88_07020, A0A7T8A009)
  UDP-N-acetyl-alpha-D-muramoyl-L-alanine + D-glutamate + ATP = UDP-N-acetyl-alpha-D-muramoyl-L-alanyl-D-glutamate + ADP + phosphate + H(+) [RHEA:16429]
Member: UDP-N-acetylglucosamine 1-carboxyvinyltransferase (EC 2.5.1.7). Genes: murA (I6H88_03960, A0A7T7V104)
  phosphoenolpyruvate + UDP-N-acetyl-alpha-D-glucosamine = UDP-N-acetyl-3-O-(1-carboxyvinyl)-alpha-D-glucosamine + phosphate [RHEA:18681]
Member: UDP-N-acetylmuramate--L-alanine ligase (EC 6.3.2.8). Genes: murC (I6H88_07005, A0A7T7V1U0)
  UDP-N-acetyl-alpha-D-muramate + L-alanine + ATP = UDP-N-acetyl-alpha-D-muramoyl-L-alanine + ADP + phosphate + H(+) [RHEA:23372]
Member: UDP-N-acetylmuramoyl-L-alanyl-D-glutamate--2,6-diaminopimelate ligase (EC 6.3.2.13). Genes: murE (I6H88_07035, A0A7T8A086)
  UDP-N-acetyl-alpha-D-muramoyl-L-alanyl-D-glutamate + meso-2,6-diaminopimelate + ATP = UDP-N-acetyl-alpha-D-muramoyl-L-alanyl-gamma-D-glutamyl-meso-2,6-diaminopimelate + ADP + phosphate + H(+) [RHEA:23676]
Member: peptidoglycan glycosyltransferase (EC 2.4.99.28). Genes: mtgA (I6H88_15195, A0A7T7UXC6)
  [GlcNAc-(1->4)-Mur2Ac(oyl-L-Ala-gamma-D-Glu-L-Lys-D-Ala-D-Ala)](n)-di-trans,octa-cis-undecaprenyl diphosphate + beta-D-GlcNAc-(1->4)-Mur2Ac(oyl-L-Ala-gamma-D-Glu-L-Lys-D-Ala-D-Ala)-di-trans,octa-cis-undecaprenyl diphosphate = [GlcNAc-(1->4)-Mur2Ac(oyl-L-Ala-gamma-D-Glu-L-Lys-D-Ala-D-Ala)](n+1)-di-trans,octa-cis-undecaprenyl diphosphate + di-trans,octa-cis-undecaprenyl diphosphate + H(+) [RHEA:23708]
Member: UDP-N-acetylmuramoyl-tripeptide--D-alanyl-D-alanine ligase (EC 6.3.2.10). Genes: murF (I6H88_19335, A0A7T7UYJ0)
  D-alanyl-D-alanine + UDP-N-acetyl-alpha-D-muramoyl-L-alanyl-gamma-D-glutamyl-meso-2,6-diaminopimelate + ATP = UDP-N-acetyl-alpha-D-muramoyl-L-alanyl-gamma-D-glutamyl-meso-2,6-diaminopimeloyl-D-alanyl-D-alanine + ADP + phosphate + H(+) [RHEA:28374]
Member: phospho-N-acetylmuramoyl-pentapeptide-transferase (EC 2.7.8.13). Genes: mraY (I6H88_07025, A0A7T7V1S8)
  UDP-N-acetyl-alpha-D-muramoyl-L-alanyl-gamma-D-glutamyl-meso-2,6-diaminopimeloyl-D-alanyl-D-alanine + di-trans,octa-cis-undecaprenyl phosphate = di-trans,octa-cis-undecaprenyl diphospho-N-acetyl-alpha-D-muramoyl-L-alanyl-D-glutamyl-meso-2,6-diaminopimeloyl-D-alanyl-D-alanine + UMP [RHEA:28386]
Member: undecaprenyldiphospho-muramoylpentapeptide beta-N-acetylglucosaminyltransferase (EC 2.4.1.227). Genes: murG (I6H88_07010, A0A7T7V261)
  di-trans,octa-cis-undecaprenyl diphospho-N-acetyl-alpha-D-muramoyl-L-alanyl-D-glutamyl-meso-2,6-diaminopimeloyl-D-alanyl-D-alanine + UDP-N-acetyl-alpha-D-glucosamine = di-trans,octa-cis-undecaprenyl diphospho-[N-acetyl-alpha-D-glucosaminyl-(1->4)]-N-acetyl-alpha-D-muramoyl-L-alanyl-D-glutamyl-meso-2,6-diaminopimeloyl-D-alanyl-D-alanine + UDP + H(+) [RHEA:31227]
Other members. Genes: I6H88_19380 (A0A7T7UYT0)

Pathway: peptidoglycan biosynthesis (cell wall biogenesis) in Elizabethkingia bruuniana.
